Organism: Streptomyces violaceusniger Tu 4113. Proteins placed by automatic annotation (unreviewed entries).

Other members. Genes: Strvi_1136 (G2P0D6)

Pathway: protein glycosylation (protein modification) in Streptomyces violaceusniger Tu 4113.
